Verrucosispora sp. TAA-831
==========================

Carbohydrate-active enzymes of this genome, by CAZy family (locus or protein name [GenBank protein]).
Taxonomy ID: 3422227
Lineage: cellular organisms; Bacteria; Bacillati; Actinomycetota; Actinomycetes; Micromonosporales; Micromonosporaceae; Micromonospora; unclassified Micromonospora
Glycoside Hydrolases (GH) in 124 proteins; GlycosylTransferases (GT) in 80 proteins; Polysaccharide Lyases (PL) in 4 proteins; Carbohydrate Esterases (CE) in 14 proteins; Auxiliary Activitys (AA) in 6 proteins; Carbohydrate-Binding Modules (CBM) in 102 proteins

GH1 (6): ACQVFL_23115 [XUR89273.1]; ACQVFL_27210 [XUR90003.1]; ACQVFL_08265 [XUR92247.1]; ACQVFL_12395 [XUR93002.1]; ACQVFL_20605 [XUR88811.1]; ACQVFL_20945 [XUR88872.1]
GH2 (2): ACQVFL_06600 [XUR91952.1]; ACQVFL_20425 [XUR88782.1]
GH2+CBM42 (1): ACQVFL_12875 [XUR93094.1]
GH3 (6): ACQVFL_12485 [XUR93020.1]; ACQVFL_15255 [XUR93539.1]; ACQVFL_06410 [XUR91914.1]; ACQVFL_09850 [XUR92535.1]; ACQVFL_23165 [XUR89282.1]; ACQVFL_11370 [XUR92811.1]
GH5 (1): ACQVFL_16355 [XUR88015.1]
GH5+CBM2 (1): ACQVFL_08685 [XUR92324.1]
GH6 (1): ACQVFL_25260 [XUR89652.1]
GH6+CBM2 (1): ACQVFL_09700 [XUR92508.1]
GH9+CBM3+CBM2 (1): ACQVFL_08315 [XUR92256.1]
GH10 (1): ACQVFL_05795 (fragment) [XUR91812.1]
GH10+CBM13+GH62 (1): ACQVFL_18550 [XUR88435.1]
GH10+CBM2 (3): ACQVFL_16125 [XUR87970.1]; ACQVFL_12825 [XUR93084.1]; ACQVFL_12500 [XUR93023.1]
GH11+CBM2 (1): ACQVFL_16730 [XUR93834.1]
GH12+CBM2 (1): ACQVFL_05650 [XUR91784.1]
GH13 (7): ACQVFL_25075 [XUR89619.1]; ACQVFL_12060 (TreY) [XUR92939.1]; ACQVFL_00180 [XUR90792.1]; ACQVFL_09325 [XUR92438.1]; ACQVFL_03915 [XUR91461.1]; ACQVFL_23285 [XUR89302.1]; ACQVFL_24575 [XUR93928.1]
GH13+CBM20+CBM20 (1): ACQVFL_23330 [XUR89311.1]
GH13+CBM41+CBM41+CBM48+GH13 (1): ACQVFL_21315 (PulA) [XUR88941.1]
GH15 (3): ACQVFL_01805 [XUR91088.1]; ACQVFL_05610 [XUR91777.1]; ACQVFL_24245 (OtsB) [XUR93919.1]
GH16+CBM13 (1): ACQVFL_06385 [XUR91910.1]
GH16+CBM6 (1): ACQVFL_25095 [XUR89623.1]
GH18+CBM13 (1): ACQVFL_12840 [XUR93087.1]
GH20 (1): ACQVFL_23575 [XUR89355.1]
GH23+GHnc+CBM13 (1): ACQVFL_25120 [XUR89628.1]
GH25 (1): ACQVFL_04215 [XUR91516.1]
GH26 (1): ACQVFL_10285 [XUR92611.1]
GH27+CBM13 (1): ACQVFL_16185 [XUR87982.1]
GH31 (2): ACQVFL_20940 (YicI) [XUR88871.1]; ACQVFL_15230 [XUR93534.1]
GH33 (1): ACQVFL_16895 [XUR88118.1]
GH42 (1): ACQVFL_15225 [XUR93533.1]
GH43 (1): ACQVFL_08970 [XUR93753.1]
GH43+CBM42 (3): ACQVFL_13410 [XUR93200.1]; ACQVFL_16045 [XUR87954.1]; ACQVFL_03735 [XUR91426.1]
GH43+CBM6+CBM22 (1): ACQVFL_12640 [XUR93800.1]
GH43+CBM91 (3): ACQVFL_16055 [XUR87956.1]; ACQVFL_12830 [XUR93085.1]; ACQVFL_08575 [XUR92303.1]
GH51+CBM2 (1): ACQVFL_16025 [XUR87950.1]
GH53 (1): ACQVFL_18775 [XUR88479.1]
GH55 (1): ACQVFL_15895 [XUR93658.1]
GH63 (1): ACQVFL_15775 [XUR93635.1]
GH64 (1): ACQVFL_13450 [XUR93207.1]
GH65 (2): ACQVFL_00265 [XUR90806.1]; ACQVFL_01720 [XUR91072.1]
GH67 (1): ACQVFL_12445 [XUR93012.1]
GH81 (1): ACQVFL_28625 [XUR90259.1]
GH87 (1): ACQVFL_12650 [XUR93049.1]
GH87+CBM32+CBM32 (1): ACQVFL_00185 [XUR90793.1]
GH95 (2): ACQVFL_13185 [XUR93155.1]; ACQVFL_16070 [XUR87959.1]
GH114 (2): ACQVFL_08870 [XUR92353.1]; ACQVFL_06935 [XUR92011.1]
GH121 (1): ACQVFL_08965 [XUR92372.1]
GH127 (1): ACQVFL_08960 [XUR92371.1]
GH128 (1): ACQVFL_05055 [XUR91668.1]
GH133 (1): ACQVFL_20855 [XUR88855.1]
GH141+CBM13 (1): ACQVFL_17070 [XUR88153.1]
GH146 (1): ACQVFL_16455 [XUR88035.1]
GH146+CBMnc (1): ACQVFL_16050 [XUR87955.1]
GH176 (5): ACQVFL_13800 [XUR93265.1]; ACQVFL_16475 [XUR88039.1]; ACQVFL_11080 [XUR92754.1]; ACQVFL_27355 [XUR90032.1]; ACQVFL_24415 [XUR89498.1]
GH184 (10): ACQVFL_23780 [XUR89392.1]; ACQVFL_14830 [XUR93464.1]; ACQVFL_10105 [XUR92580.1]; ACQVFL_24250 [XUR89472.1]; ACQVFL_14720 [XUR93443.1]; ACQVFL_28100 [XUR90164.1]; ACQVFL_12320 [XUR92988.1]; ACQVFL_14865 [XUR93471.1]; ACQVFL_11985 [XUR92926.1]; ACQVFL_14825 [XUR93463.1]
GH195+CBM32 (1): ACQVFL_12655 [XUR93050.1]
GHnc (4): ACQVFL_26980 (fragment) [XUR89961.1]; ACQVFL_10990 [XUR92737.1]; ACQVFL_20850 [XUR88854.1]; ACQVFL_21740 [XUR89021.1]
GHnc+GHnc+CBM13 (1): ACQVFL_18600 [XUR88445.1]
GT1 (7): ACQVFL_19560 [XUR88624.1]; ACQVFL_01825 [XUR91092.1]; ACQVFL_14405 [XUR93381.1]; ACQVFL_10325 (fragment) [XUR93776.1]; ACQVFL_10330 [XUR92618.1]; ACQVFL_19290 [XUR88574.1]; ACQVFL_15905 [XUR93660.1]
GT2 (23): ACQVFL_01690 [XUR91067.1]; ACQVFL_13640 [XUR93235.1]; ACQVFL_05785 [XUR91810.1]; ACQVFL_15545 [XUR93592.1]; ACQVFL_13630 [XUR93233.1]; ACQVFL_09770 [XUR92521.1]; ACQVFL_10910 [XUR92721.1]; ACQVFL_29705 [XUR93988.1]; ACQVFL_22345 [XUR89131.1]; ACQVFL_27375 [XUR90036.1]; ACQVFL_10605 [XUR92671.1]; ACQVFL_10965 [XUR92732.1]; ACQVFL_15595 [XUR93601.1]; ACQVFL_09205 [XUR92415.1]; ACQVFL_15550 [XUR93593.1]; ACQVFL_27705 [XUR90093.1]; ACQVFL_15285 [XUR93545.1]; ACQVFL_28845 [XUR90299.1]; ACQVFL_02220 [XUR91166.1]; ACQVFL_10950 [XUR92729.1]; ACQVFL_10335 [XUR92619.1]; ACQVFL_15570 [XUR93596.1]; ACQVFL_25825 [XUR89748.1]
GT4 (27): ACQVFL_28660 [XUR90266.1]; ACQVFL_09425 [XUR92457.1]; ACQVFL_10955 [XUR92730.1]; ACQVFL_11855 [XUR92901.1]; ACQVFL_12050 [XUR92937.1]; ACQVFL_09455 [XUR92462.1]; ACQVFL_25450 [XUR89685.1]; ACQVFL_15470 [XUR93577.1]; ACQVFL_22545 [XUR89168.1]; ACQVFL_09790 [XUR92524.1]; ACQVFL_05780 [XUR91809.1]; ACQVFL_09340 (GlgA) [XUR92441.1]; ACQVFL_20865 [XUR88857.1]; ACQVFL_27710 [XUR90094.1]; ACQVFL_04665 [XUR91596.1]; ACQVFL_10970 [XUR92733.1]; ACQVFL_09385 [XUR92450.1]; ACQVFL_27175 (MshA) [XUR89997.1]; ACQVFL_02210 [XUR91164.1]; ACQVFL_09395 [XUR92451.1]; ACQVFL_10795 [XUR92701.1]; ACQVFL_09420 [XUR92456.1]; ACQVFL_29790 [XUR90469.1]; ACQVFL_25205 [XUR93937.1]; ACQVFL_09960 [XUR92553.1]; ACQVFL_09365 [XUR92446.1]; ACQVFL_02205 [XUR91163.1]
GT9 (2): ACQVFL_09810 [XUR92527.1]; ACQVFL_01460 [XUR91027.1]
GT20 (2): ACQVFL_24240 [XUR89471.1]; ACQVFL_22485 [XUR89158.1]
GT26 (1): ACQVFL_30670 [XUR90629.1]
GT28 (1): ACQVFL_22205 (MurG) [XUR89107.1]
GT39 (1): ACQVFL_03770 [XUR91433.1]
GT51 (5): ACQVFL_30185 [XUR90540.1]; ACQVFL_24270 [XUR89475.1]; ACQVFL_28340 [XUR90209.1]; ACQVFL_24900 [XUR89589.1]; ACQVFL_21180 [XUR88916.1]
GT81 (1): ACQVFL_12150 [XUR93794.1]
GT87 (4): ACQVFL_07455 [XUR93731.1]; ACQVFL_05895 [XUR91828.1]; ACQVFL_15600 [XUR93602.1]; ACQVFL_30090 [XUR90521.1]
GT119 (2): ACQVFL_22210 [XUR93889.1]; ACQVFL_30700 [XUR90634.1]
GTnc (3): ACQVFL_09145 [XUR93756.1]; ACQVFL_01465 [XUR91028.1]; ACQVFL_09785 [XUR92523.1]
PL1 (2): ACQVFL_11260 [XUR92789.1]; ACQVFL_11265 [XUR92790.1]
PL9 (1): ACQVFL_29130 [XUR90355.1]
CE1+CBM2 (2): ACQVFL_12510 [XUR93025.1]; ACQVFL_16120 [XUR87969.1]
CE4 (4): ACQVFL_08570 [XUR92302.1]; ACQVFL_27415 [XUR90043.1]; ACQVFL_00120 [XUR90780.1]; ACQVFL_15575 [XUR93597.1]
CE4+GT2 (1): ACQVFL_25265 [XUR89653.1]
CE5 (1): ACQVFL_08310 [XUR92255.1]
CE7 (1): ACQVFL_12495 [XUR93022.1]
CE9 (1): ACQVFL_27665 (NagA) [XUR90088.1]
CE14 (2): ACQVFL_25695 (MshB) [XUR89725.1]; ACQVFL_04595 (McA) [XUR91584.1]
CEnc+CBM2 (1): ACQVFL_11225 [XUR92782.1]
AA10 (2): ACQVFL_05210 [XUR91699.1]; ACQVFL_17975 [XUR88327.1]
AA10+CBM12 (2): ACQVFL_08145 [XUR92225.1]; ACQVFL_06355 [XUR91906.1]
AA10+CBM2 (2): ACQVFL_21290 [XUR93879.1]; ACQVFL_08125 [XUR92221.1]
CBM2 (5): ACQVFL_26850 [XUR89936.1]; ACQVFL_24385 [XUR89492.1]; ACQVFL_12810 [XUR93081.1]; ACQVFL_18855 [XUR88493.1]; ACQVFL_09000 [XUR92378.1]
CBM2+GH18 (3): ACQVFL_13730 [XUR93811.1]; ACQVFL_25090 [XUR89622.1]; ACQVFL_22400 [XUR89141.1]
CBM2+GH30 (1): ACQVFL_29060 [XUR90341.1]
CBM2+GH48 (1): ACQVFL_20600 [XUR93868.1]
CBM2+GH5 (2): ACQVFL_12590 [XUR93038.1]; ACQVFL_16570 [XUR88058.1]
CBM2+GH5+CBM46 (1): ACQVFL_09045 [XUR92386.1]
CBM2+GH6 (1): ACQVFL_24665 [XUR89544.1]
CBM2+GH62 (1): ACQVFL_29035 [XUR90336.1]
CBM4+GH9+CBM2 (1): ACQVFL_09630 [XUR92495.1]
CBM6+CBM13 (2): ACQVFL_23420 [XUR89325.1]; ACQVFL_17100 [XUR88159.1]
CBM6+CBM32+CBM32 (1): ACQVFL_13285 [XUR93175.1]
CBM6+CBM91+CBM91 (1): ACQVFL_26350 [XUR93957.1]
CBM13 (6): ACQVFL_05255 [XUR91707.1]; ACQVFL_12730 [XUR93065.1]; ACQVFL_07195 [XUR92058.1]; ACQVFL_12505 [XUR93024.1]; ACQVFL_23415 [XUR89324.1]; ACQVFL_18555 [XUR88436.1]
CBM13+CEnc (1): ACQVFL_17130 [XUR88165.1]
CBM13+GH43+CBM91 (1): ACQVFL_16135 [XUR87972.1]
CBM13+GH62 (1): ACQVFL_17725 [XUR88281.1]
CBM13+PL1 (1): ACQVFL_07745 [XUR92153.1]
CBM22+CBM22+GH10+CBMnc+CBM9 (1): ACQVFL_16855 [XUR88110.1]
CBM22+GH43+CBM6 (1): ACQVFL_16060 [XUR87957.1]
CBM32 (2): ACQVFL_21680 [XUR89010.1]; ACQVFL_03260 [XUR91337.1]
CBM32+CBM32 (1): ACQVFL_13245 [XUR93167.1]
CBM32+CBM32+CBM32+GH87 (1): ACQVFL_00190 [XUR90794.1]
CBM32+GH55 (1): ACQVFL_12370 [XUR92997.1]
CBM35 (2): ACQVFL_13240 [XUR93166.1]; ACQVFL_13235 [XUR93165.1]
CBM42 (2): ACQVFL_06335 [XUR91903.1]; ACQVFL_17740 [XUR88284.1]
CBM48+GH13 (3): ACQVFL_12055 (GlgX) [XUR92938.1]; ACQVFL_09320 (GlgB) [XUR92437.1]; ACQVFL_12065 (TreZ) [XUR92940.1]
CBM50 (3): ACQVFL_00200 [XUR90796.1]; ACQVFL_08430 [XUR92276.1]; ACQVFL_18700 [XUR88464.1]
CBM63 (1): ACQVFL_05820 [XUR91816.1]
CBM84 (1): ACQVFL_11395 [XUR92815.1]
CBM92+CBM92 (1): ACQVFL_30210 [XUR90544.1]
CBMnc (2): ACQVFL_19835 [XUR88676.1]; ACQVFL_08140 [XUR92224.1]